L-phenylalanine biosynthesis in Luteimicrobium xylanilyticum

Class: Amino-acid biosynthesis. Proteins placed by automatic annotation (unreviewed entries).

Sub-pathway: phenylpyruvate from prephenate
Step 1 of 1: prephenate dehydratase (EC 4.2.1.51). Genes: KDY119_01104 (A0A5P9QAZ7)
  prephenate + H(+) = 3-phenylpyruvate + CO2 + H2O [RHEA:21648]
